Teichoic acid biosynthesis - Candidatus Nitrospira kreftii
KEGG pathway nkf00552
Organism: Candidatus Nitrospira kreftii (Prokaryotes > Bacteria > Nitrospirota > Nitrospira)
Genes are placed on KEGG's reference pathway by orthology. The organism may not use every step.
Class: Metabolism > Glycan biosynthesis and metabolism

Teichoic acids (TAs) are a class of cell surface glycopolymers found in the cell wall of Gram-positive bacteria. They are anionic polymers consisting of glycerol phosphate (GroP) or ribitol phosphate (RboP) repeat units linked by phosphodiester bonds. There are two types of teichoic acids: wall teichoic acid (WTA), which is attached to peptidoglycan by a disaccharide linkage unit, and lipoteichoic acid (LTA), which is attached to the plasma membrane by the Glc-DAG anchor. The repat units of both WTA and LTA may further be modified by glycosyl residues and/or D-alanine esters, generating structural variations.

Reactions:
- di-trans,poly-cis-Undecaprenyl diphosphate => di-trans,poly-cis-Undecaprenyl phosphate. di-trans,poly-cis-Undecaprenyl diphosphate + H2O <=> di-trans,poly-cis-Undecaprenyl phosphate + Orthophosphate (R05627, EC 3.6.1.27). Catalysed by undecaprenyl-diphosphatase: Nkreftii_003082; undecaprenyl-diphosphatase: Nkreftii_001290.
- UDP-N-acetyl-D-glucosamine + di-trans,poly-cis-Undecaprenyl phosphate => N-Acetyl-alpha-D-glucosaminyl-diphospho-ditrans,octacis-undecaprenol. UDP-N-acetyl-D-glucosamine + di-trans,poly-cis-Undecaprenyl phosphate <=> N-Acetyl-alpha-D-glucosaminyl-diphospho-ditrans,octacis-undecaprenol + UMP (R12859, EC 2.7.8.33). Catalysed by UDP-GlcNAc:undecaprenyl-phosphate/decaprenyl-phosphate GlcNAc-1-phosphate transferase: Nkreftii_001890, Nkreftii_002554.
